Organism: Rattus norvegicus (translated from human by orthology)

Regulation collected from pathway and interaction resources:
- Tp53 (Cellular tumor antigen p53) regulates transcription of [this gene product] [HOCOMOCO, PAZAR, DoRothEA confidence C; PMID 21394211]
- Binding partners, no direction known: A0A0G2JXZ6 [HuRI, IntAct; PMID 27107012, 32296183]; A0A8I6GAS1 [HuRI, IntAct; PMID 25416956, 29892012, 32296183]; A6HIY5 [HuRI, IntAct; PMID 25416956, 29892012, 32296183]; A6JK76 [HuRI, IntAct; PMID 25416956, 29892012, 32296183]; A6K0P9 [HuRI, IntAct; PMID 25416956, 29892012, 31515488, 32296183]; Adamtsl4 [HuRI, IntAct; PMID 25416956, 32296183]; D3ZNY7 [HuRI, IntAct; PMID 25416956, 29892012, 32296183]; ENSRNOG00000068861 [HuRI, IntAct; PMID 25416956, 29892012, 32296183]; Krtap1-1 [HuRI, IntAct; PMID 27107012, 32296183]; Krtap1-3 [HuRI, IntAct; PMID 27107012, 32296183]; Krtap1-5 [HuRI, IntAct; PMID 27107012, 32296183]; Krtap10-1 [HuRI, IntAct; PMID 25416956, 29892012, 32296183]; Krtap10-10l2 [HuRI, IntAct; PMID 25416956, 29892012, 32296183]; Krtap10-1l1 [HuRI, IntAct; PMID 25416956, 29892012, 32296183]; Krtap10-8l1 [HuRI, IntAct; PMID 25416956, 29892012, 32296183]; Krtap10-9 [HuRI, IntAct; PMID 25416956, 29892012, 32296183]; Krtap3-2 [HuRI, IntAct; PMID 25416956, 29892012, 31515488, 32296183]; LOC100909494 [HuRI, IntAct; PMID 25416956, 29892012, 32296183]; Rgs20 [HuRI, IntAct; PMID 25416956, 29892012, 31515488, 32296183]

Target: M0R5X4
Identifier: M0R5X4